Pathway: Glyoxylate and dicarboxylate metabolism - Rhizobium indicum
KEGG pathway rii00630
Organism: Rhizobium indicum (Prokaryotes > Bacteria > Alphaproteobacteria > Rhizobium)
Derived from the reference map by orthology, which does not show that the pathway is active here.
Class: Metabolism > Carbohydrate metabolism

[Glyoxylate cycle (module M00012, complete in this genome)]
Step 1: Acetyl-CoA + Oxaloacetate <=> Citrate. Citrate + CoA <=> Acetyl-CoA + H2O + Oxaloacetate (R00351, EC 2.3.3.1). Catalysed by citrate synthase: FFM53_001040, FFM53_001045, gltA (FFM53_002340).
Step 2: Citrate <=> cis-Aconitate. Citrate <=> cis-Aconitate + H2O (R01325, EC 4.2.1.3). Catalysed by aconitate hydratase A / 2-methylisocitrate dehydratase: acnA (FFM53_014335).
Step 3: cis-Aconitate <=> Isocitrate. Isocitrate <=> cis-Aconitate + H2O (R01900, EC 4.2.1.3). Catalysed by aconitate hydratase A / 2-methylisocitrate dehydratase: acnA.
Step 4: Isocitrate => Glyoxylate. Isocitrate <=> Succinate + Glyoxylate (R00479, EC 4.1.3.1). Catalysed by isocitrate/methylisocitrate lyase: aceA (FFM53_009285).
Step 5: Acetyl-CoA + Glyoxylate <=> (S)-Malate. (S)-Malate + CoA <=> Acetyl-CoA + H2O + Glyoxylate (R00472, EC 2.3.3.9). Catalysed by malate synthase: FFM53_013055.
Step 6: (S)-Malate <=> Oxaloacetate. (S)-Malate + NAD+ <=> Oxaloacetate + NADH + H+ (R00342, EC 1.1.1.37). Catalysed by malate dehydrogenase: mdh (FFM53_014820).

[Propanoyl-CoA metabolism, propanoyl-CoA => succinyl-CoA (module M00741, complete in this genome)]
Step 1: Propanoyl-CoA => (S)-Methylmalonyl-CoA. ATP + Propanoyl-CoA + HCO3- <=> ADP + Orthophosphate + (S)-Methylmalonyl-CoA (R01859, EC 6.4.1.3). Catalysed by propionyl-CoA carboxylase alpha subunit: FFM53_000795; propionyl-CoA carboxylase beta subunit: FFM53_000765.
Step 2: (S)-Methylmalonyl-CoA => (R)-Methylmalonyl-CoA. (R)-Methylmalonyl-CoA <=> (S)-Methylmalonyl-CoA (R02765, EC 5.1.99.1). Catalysed by methylmalonyl-CoA/ethylmalonyl-CoA epimerase: mce (FFM53_004345).
Step 3: (R)-Methylmalonyl-CoA <=> Succinyl-CoA (R00833, EC 5.4.99.2). Catalysed by methylmalonyl-CoA mutase: scpA (FFM53_033685).

[Further reactions]
* Acetyl-CoA => Acetoacetyl-CoA. 2 Acetyl-CoA <=> CoA + Acetoacetyl-CoA (R00238, EC 2.3.1.9). Catalysed by acetyl-CoA C-acetyltransferase: FFM53_010245, FFM53_013885, FFM53_024735, FFM53_035440.
* Acetoacetyl-CoA => (R)-3-Hydroxybutanoyl-CoA. (R)-3-Hydroxybutanoyl-CoA + NADP+ <=> Acetoacetyl-CoA + NADPH + H+ (R01977, EC 1.1.1.36). Catalysed by acetoacetyl-CoA reductase: FFM53_013890.
* (2S)-Ethylmalonyl-CoA <=> (2R)-Ethylmalonyl-CoA (R09979, EC 5.1.99.1). Catalysed by methylmalonyl-CoA/ethylmalonyl-CoA epimerase: mce.
* 2-Phosphoglycolate => Glycolate. 2-Phosphoglycolate + H2O <=> Glycolate + Orthophosphate (R01334, EC 3.1.3.18). Catalysed by phosphoglycolate phosphatase: FFM53_000070, FFM53_000750, FFM53_008645.
* Glycolate + Oxygen <=> Glyoxylate + Hydrogen peroxide (R00475, EC 1.1.3.15). Catalysed by glycolate dehydrogenase FAD-linked subunit: FFM53_008850; glycolate dehydrogenase FAD-binding subunit: glcE (FFM53_008845); glycolate dehydrogenase iron-sulfur subunit: glcF (FFM53_008840).
* Hydrogen peroxide => Oxygen. 2 Hydrogen peroxide <=> Oxygen + 2 H2O (R00009, EC 1.11.1.6). Catalysed by catalase: FFM53_003125.
* Glycine => L-Serine. 5,10-Methylenetetrahydrofolate + Glycine + H2O <=> Tetrahydrofolate + L-Serine (R00945, EC 2.1.2.1). Catalysed by glycine hydroxymethyltransferase: FFM53_004900, FFM53_034260.
* Hydroxypyruvate => D-Glycerate. D-Glycerate + NAD+ <=> Hydroxypyruvate + NADH + H+ (R01388, EC 1.1.1.26, 1.1.1.81). Catalysed by glyoxylate reductase: FFM53_012555; glyoxylate/hydroxypyruvate reductase: FFM53_012340, FFM53_027195.
* Hydroxypyruvate => D-Glycerate. D-Glycerate + NADP+ <=> Hydroxypyruvate + NADPH + H+ (R01392, EC 1.1.1.79, 1.1.1.81). Catalysed by glyoxylate/hydroxypyruvate reductase: FFM53_012340, FFM53_027195.
* Glycine => Ammonia. Glycine + Tetrahydrofolate + NAD+ <=> 5,10-Methylenetetrahydrofolate + Ammonia + CO2 + NADH + H+ (R01221, EC 1.4.1.27). Catalysed by glycine cleavage system P protein (glycine dehydrogenase): gcvP (FFM53_000710); dihydrolipoyl dehydrogenase: lpdA (FFM53_002280), FFM53_014870, lpdA (FFM53_035465); glycine cleavage system T protein (aminomethyltransferase): gcvT (FFM53_000720); glycine cleavage system H protein: gcvH (FFM53_000715).
* Formate <=> CO2. Formate + NAD+ <=> H+ + CO2 + NADH (R00519, EC 1.17.1.9). Catalysed by formate dehydrogenase major subunit: fdhF (FFM53_015050); formate dehydrogenase iron-sulfur subunit: FFM53_015045; formate dehydrogenase subunit delta: FFM53_015060; formate dehydrogenase subunit gamma: FFM53_015040.
* Glycolate <=> Glyoxylate. Glycolate + NADP+ <=> Glyoxylate + NADPH + H+ (R00465, EC 1.1.1.79). Catalysed by glyoxylate/hydroxypyruvate reductase: FFM53_012340, FFM53_027195.
* Glycolate => Glyoxylate. Glycolate + Acceptor <=> Glyoxylate + Reduced acceptor (R00476, EC 1.1.99.14). Catalysed by glycolate dehydrogenase FAD-linked subunit: FFM53_008850; glycolate dehydrogenase FAD-binding subunit: glcE; glycolate dehydrogenase iron-sulfur subunit: glcF.
* Glycolate <=> Glyoxylate. Glycolate + NAD+ <=> Glyoxylate + NADH + H+ (R00717, EC 1.1.1.26). Catalysed by glyoxylate reductase: FFM53_012555.
* L-Glutamate => L-Glutamine. ATP + L-Glutamate + Ammonia <=> ADP + Orthophosphate + L-Glutamine (R00253, EC 6.3.1.2). Catalysed by glutamine synthetase: glnA (FFM53_001655), FFM53_005705, FFM53_009375, FFM53_019300, FFM53_020670, glnT (FFM53_030605).
* Hydroxypyruvate <=> 2-Hydroxy-3-oxopropanoate (R01394, EC 5.3.1.22). Catalysed by hydroxypyruvate isomerase: FFM53_008920, hyi (FFM53_018010), FFM53_018045.
* D-Glycerate <=> 2-Hydroxy-3-oxopropanoate. D-Glycerate + NAD+ <=> 2-Hydroxy-3-oxopropanoate + NADH + H+ (R01745, EC 1.1.1.60). Catalysed by 2-hydroxy-3-oxopropionate reductase: FFM53_018005, FFM53_018145.
* D-Glycerate <=> 2-Hydroxy-3-oxopropanoate. D-Glycerate + NADP+ <=> 2-Hydroxy-3-oxopropanoate + NADPH + H+ (R01747, EC 1.1.1.60). Catalysed by 2-hydroxy-3-oxopropionate reductase: FFM53_018005, FFM53_018145.
* D-Glycerate => 2-Phospho-D-glycerate. D-Glycerate + ATP <=> 2-Phospho-D-glycerate + ADP (R08572, EC 2.7.1.165). Catalysed by glycerate 2-kinase: FFM53_003200.
* Acetate => Acetyl-CoA. ATP + Acetate + CoA <=> AMP + Diphosphate + Acetyl-CoA (R00235, EC 6.2.1.1). Catalysed by acetyl-CoA synthetase: acs (FFM53_013400), FFM53_015555, acs (FFM53_032730).
* 4-Hydroxy-2-oxoglutarate <=> Pyruvate + Glyoxylate (R00470, EC 4.1.3.42). Catalysed by 2-dehydro-3-deoxyphosphogluconate aldolase / (4S)-4-hydroxy-2-oxoglutarate aldolase: FFM53_016365.
* N-Formylderivatives => Formate. Formamide + H2O <=> Formate + Ammonia (R00524, EC 3.5.1.49). Catalysed by formamidase: FFM53_035650.
* N-Formylderivatives => Formate. N-Formyl-L-glutamate + H2O <=> Formate + L-Glutamate (R00525, EC 3.5.1.68). Catalysed by N-formylglutamate deformylase: hutG (FFM53_031420).
* N-Formylderivatives => Formate. 10-Formyltetrahydrofolate + H2O <=> Formate + Tetrahydrofolate (R00944, EC 3.5.1.10). Catalysed by formyltetrahydrofolate deformylase: purU (FFM53_012110), purU (FFM53_030600), purU (FFM53_032440).
* meso-Tartaric acid <=> 2-Hydroxy-3-oxosuccinate. meso-Tartaric acid + NAD+ <=> 2-Hydroxy-3-oxosuccinate + NADH + H+ (R02545, EC 1.1.1.93). Catalysed by tartrate dehydrogenase/decarboxylase / D-malate dehydrogenase: FFM53_027210.
* (R,R)-Tartaric acid <=> 2-Hydroxy-3-oxosuccinate. (R,R)-Tartaric acid + NAD+ <=> 2-Hydroxy-3-oxosuccinate + NADH + H+ (R06180, EC 1.1.1.93). Catalysed by tartrate dehydrogenase/decarboxylase / D-malate dehydrogenase: FFM53_027210.

[Modules complete in this genome]
* Glyoxylate cycle (M00012)
* Propanoyl-CoA metabolism, propanoyl-CoA => succinyl-CoA (M00741)
* Glycine cleavage system (M00621)
